A KEGG organism pathway
Organism: Dehalobacter sp. CF (Prokaryotes > Bacteria > Clostridia > Dehalobacter)
Projected from a reference pathway through KEGG orthologs, so not all of it need apply to this organism.

## Reactions
Hexadecanoic acid <=> Palmitoyl-CoA. ATP + Hexadecanoic acid + CoA <=> AMP + Palmitoyl-CoA + Diphosphate (R01280, EC 6.2.1.3). Catalysed by long-chain-fatty-acid---CoA ligase: DCF50_p710.
Primary alcohol <=> Aldehyde. Primary alcohol + NAD+ <=> Aldehyde + NADH + H+ (R00623, EC 1.1.1.1). Catalysed by alcohol dehydrogenase: DCF50_p2281.
Aldehyde <=> Fatty acid. Aldehyde + NAD+ + H2O <=> Fatty acid + NADH + H+ (R00631, EC 1.2.1.3). Catalysed by aldehyde dehydrogenase (NAD+): DCF50_p2406.

This pathway is Fatty acid degradation - Dehalobacter sp. CF.
KEGG pathway dec00071
Class: Metabolism > Lipid metabolism

## Modules complete in this genome
beta-Oxidation, acyl-CoA synthesis (M00086)
